A KEGG organism pathway
Organism: Giardia lamblia (Eukaryotes > Protists > Metamonada > Diplomonads)
Derived from the reference map by orthology, which does not show that the pathway is active here.
Only part of this genome's gene assignments is listed here.

## Reactions
(Glc)3 (GlcNAc)2 (Man)9 (PP-Dol)1 + Protein asparagine => Dolichyl diphosphate + (Glc)3 (GlcNAc)2 (Man)9 (Asn)1. Protein asparagine + G00008 <=> Dolichyl diphosphate + G00009 (R05976, EC 2.4.99.18). Catalysed by dolichyl-diphosphooligosaccharide---protein glycosyltransferase: GL50803_00137685.
UDP-N-acetyl-D-glucosamine + N-Acetyl-D-glucosaminyldiphosphodolichol <=> UDP + N,N'-Chitobiosyldiphosphodolichol (R05970, EC 2.4.1.141). Catalysed by beta-1,4-N-acetylglucosaminyltransferase: GL50803_00102978.

The pathway described above: Various types of N-glycan biosynthesis - Giardia lamblia
KEGG pathway gla00513
Class: Metabolism > Glycan biosynthesis and metabolism
